Pathway: Quorum sensing - Corynebacterium sanguinis
KEGG pathway csan02024
Organism: Corynebacterium sanguinis (Prokaryotes > Bacteria > Actinomycetota > Corynebacterium)
The steps and any description are KEGG's general ones. This genome's genes are matched to them by orthology.
Class: Cellular Processes > Cellular community - prokaryotes

Quorum sensing (QS) is a regulatory system that allows bacteria to share information about cell density and adjust gene expression accordingly. All QS bacteria produce and release chemical signal molecules called autoinducers (AIs) that increase in concentration as a function of cell density. The most commonly studied AIs belong to one of the following three categories: acylated homoserine lactones, also referred to as AI-1, used by Gram-negative bacteria; peptide signals, used by Gram-positive bacteria; and AI-2, used by both Gram-negative and Gram-positive bacteria. QS can be divided into at least 4 steps: production of AIs by the bacterial cell; release of AIs, either actively or passively, into the surrounding environment; recognition of AIs by specific receptors; and leading to changes in gene regulation once they exceed a threshold concentration. The processes controlled by QS include virulence, competence, conjugation, antibiotic production, motility, sporulation, and biofilm formation.

Genes
  E3227_04185: anthranilate synthase component 1 [K01657; EC 4.1.3.27]
  E3227_04180: anthranilate synthase component II [K01658; EC 4.1.3.27]
  E3227_07495: 3-deoxy-7-phosphoheptulonate synthase class II [K01626; EC 2.5.1.54]
  E3227_02860: long-chain fatty acid--CoA ligase [K01897; EC 6.2.1.3]
  E3227_02865: long-chain fatty acid--CoA ligase [K01897; EC 6.2.1.3]
  E3227_02870: long-chain fatty acid--CoA ligase [K01897; EC 6.2.1.3]
  E3227_06925: long-chain fatty acid--CoA ligase [K01897; EC 6.2.1.3]
  E3227_03250: Crp/Fnr family transcriptional regulator [K10914]
  ribD (E3227_09020): bifunctional diaminohydroxyphosphoribosylaminopyrimidine deaminase/5-amino-6-(5-phosphoribosylamino)uracil reductase RibD [K11752; EC 3.5.4.26, 1.1.1.193]
  E3227_07160: DMT family transporter [K09936]
  E3227_10880: ABC transporter substrate-binding protein [K15580]
  E3227_10875: ABC transporter permease [K15581]
  E3227_10870: ABC transporter permease [K15582]
  E3227_10865: ABC transporter ATP-binding protein [K10823]
  E3227_06865: ABC transporter substrate-binding protein [K02035]
  E3227_08760: peptide ABC transporter [K02035]
  E3227_06860: ABC transporter permease [K02033]
  E3227_06855: ABC transporter permease [K02034]
  E3227_06850: ABC transporter ATP-binding protein [K02031]
  yidC (E3227_04060): membrane protein insertase YidC [K03217]
  yidC (E3227_04580): membrane protein insertase YidC [K03217]
  secE (E3227_02580): preprotein translocase subunit SecE [K03073]
  secG (E3227_09080): preprotein translocase subunit SecG [K03075]
  secY (E3227_02270): preprotein translocase subunit SecY [K03076]
  yajC (E3227_08745): preprotein translocase subunit YajC [K03210]
  secA (E3227_01475): preprotein translocase subunit SecA [K03070; EC 7.4.2.8]
  secA2 (E3227_09530): accessory Sec system translocase SecA2 [K03070; EC 7.4.2.8]
  ftsY (E3227_08000): signal recognition particle-docking protein FtsY [K03110]
  E3227_08015: signal recognition particle protein [K03106; EC 3.6.5.4]
